# mRNA surveillance pathway - Scheffersomyces stipitis
KEGG pathway pic03015
Organism: Scheffersomyces stipitis (Eukaryotes > Fungi > Ascomycetes > Pichiomycetes)
Projected from a reference pathway through KEGG orthologs, so not all of it need apply to this organism.
Class: Genetic Information Processing > Translation

The mRNA surveillance pathway is a quality control mechanism that detects and degrades abnormal mRNAs. These pathways include nonsense-mediated mRNA decay (NMD), nonstop mRNA decay (NSD), and no-go decay (NGD). NMD is a mechanism that eliminates mRNAs containing premature translation-termination codons (PTCs). In vertebrates, PTCs trigger efficient NMD when located upstream of an exon junction complex (EJC). Upf3, together with Upf1 and Upf2, may signal the presence of the PTC to the 5'end of the transcript, resulting in decapping and rapid exonucleolytic digestion of the mRNA. In the NSD pathway, which targets mRNAs lacking termination codons, the ribosome is believed to translate through the 3' untranslated region and stall at the end of the poly(A) tail. NSD involves an eRF3-like protein, Ski7p, which is hypothesized to bind the empty A site of the ribosome and recruit the exosome to degrade the mRNA from the 3' end. NGD targets mRNAs with stalls in translation elongation for endonucleolytic cleavage in a process involving the Dom34 and Hbs1 proteins.

Interactions and regulation (reference wiring, genes placed by orthology):
  Key: -> activation, -| inhibition, => induced expression, =| repressed expression, --- binding, -+- dissociation, ..> indirect effect, -/- lost interaction, ... state change.
  GCR3 --- CBC2
  PICST_55332 [CLP1] --- PCF11/PICST_89727 [PCF11]
  the complex of FIP1 + PICST_89936 [CPSF3] + PICST_81097 [CPSF2] + CFT1 + PICST_27265 [CPSF4] --- the complex of PFS2 + SWD2 + MPE1 + GLC7/PICST_43575 [PPP1C]/PICST_61419 [PPP1C] + PICST_30447 [SSU72]
  MEX67 --- PICST_36980 [MTR2]
  PICST_45999 [SYMPK] --- the complex of PICST_44112 [CSTF2]/PICST_48462 [CSTF2] + PICST_31379 [CSTF3]
  PICST_68431 [MSI] --- PAB1
  SUP45 --- the complex of NMD2 + PICST_67017 [UPF3]
  the complex of NMD2 + PICST_67017 [UPF3] --- ERF2
  ERF2 --- PAB1
  PICST_48738 [HBS1] --- PICST_42885 [PELO]

Genes:
  GCR3 (PICST_65304): GCR3 protein [K12882]
  CBC2 (PICST_37507): small subunit of the nuclear mRNA cap-binding protein complex CBC [K12883]
  PICST_67017: predicted protein [K14328]
  FAL1 (PICST_52941): RNA helicase involved in maturation of 18S rRNA [K13025; EC 5.6.2.7]
  PICST_35114: predicted protein [K12881]
  PICST_81261: RNA annealing protein [K12881]
  DBP5 (PICST_53355): RNA helicase required for poly(A+) mRNA export [K18655; EC 5.6.2.7]
  PICST_33173: predicted protein [K18723]
  MEX67 (PICST_85667): nuclear mRNA export, poly(A)+RNA binding protein [K14284]
  PICST_36980: predicted protein [K14543]
  SUB2 (PICST_83587): Suppressor of the cold-sensitive snRNP biogenesis mutant brr1-1 [K12812; EC 5.6.2.7]
  RBM25 (PICST_63288): Probable RNA-binding protein [K13171]
  ABD1 (PICST_66228): mRNA cap methyltransferase [K00565; EC 2.1.1.56]
  PICST_45495: predicted protein [K14396]
  PICST_50467: predicted protein [K14396]
  PAP1 (PICST_85400): Poly(A) polymerase PAPalpha (Polynucleotide adenylyltransferase alpha) [K14376; EC 2.7.7.19]
  PICST_55332: predicted protein [K14399; EC 2.7.1.78]
  PCF11 (PICST_31270): pre-mRNA cleavage and polyadenylation factor I component [K14400]
  PICST_89727: pre-mRNA cleavage and polyadenylation factor I subunit [K14400]
  CFT1 (PICST_52034): pre-mRNA 3'-end processing factor CF II mRNA cleavage and polyadenylation factor II complex, subunit CFT1 (CPSF subunit) RNA processing and modification [K14401]
  PICST_81097: predicted protein [K14402]
  PICST_89936: predicted protein [K14403; EC 3.1.27.-]
  PICST_27265: cleavage and polyadenylation specificity factor [K14404]
  FIP1 (PICST_32232): component of a pre-mRNA polyadenylation factor [K14405]
  MPE1 (PICST_28531): conserved zinc finger protein required for cell viability [K15541]
  PFS2 (PICST_51666): polyadenylation factor I subunit 2 [K15542]
  SWD2 (PICST_62019): member of Set1p complex, histone methyl transferase [K14962]
  PICST_43575: predicted protein [K06269; EC 3.1.3.16]
  PICST_61419: predicted protein [K06269; EC 3.1.3.16]
  GLC7 (PICST_85252): protein phosphatase type I [K06269; EC 3.1.3.16]
  PICST_30447: predicted protein [K15544; EC 3.1.3.16]
  PICST_44112: predicted protein [K14407]
  PICST_48462: predicted protein [K14407]
  PICST_31379: predicted protein [K14408]
  PICST_45999: predicted protein [K06100]
  PICST_68431: nuclear polyadenylated RNA-binding protein 4 [K14411]
  PAB1 (PICST_90501): Polyadenylate-binding protein, cytoplasmic and nuclear (Poly(A)-binding protein) (PABP) (ARS consensus binding protein ACBP-67) (Polyadenylate tail-binding protein) [K13126]
  SUP45 (PICST_80337): transcriptional release factor (ERF1) [K03265]
  ERF2 (PICST_83594): elongation release factor [K03267]
  NMD2 (PICST_81669): protein involved in decay of mRNA containing nonsense codons [K14327]
  PICST_81790: predicted protein [K04382; EC 3.1.3.16]
  PICST_81383: predicted protein [K03456]
  CDC55 (PICST_65430): Protein phosphatase PP2A regulatory subunit [K04354]
  PICST_84038: predicted protein [K11584]
  PICST_48738: predicted protein [K14416]
  PICST_42885: predicted protein [K06965]
